Organism: Delftia acidovorans SPH-1. Proteins placed by automatic annotation (unreviewed entries).

Sub-pathway: GMP from XMP (L-Gln route)
Step 1 of 1: GMP synthase (glutamine-hydrolyzing) (EC 6.3.5.2). Genes: guaA (Daci_3013, A9C215)
  XMP + L-glutamine + ATP + H2O = GMP + L-glutamate + AMP + diphosphate + 2 H(+) [RHEA:11680]

Pathway: GMP biosynthesis (purine metabolism) in Delftia acidovorans SPH-1.
